A KEGG organism pathway
Organism: Chaetura pelagica (chimney swift) (Eukaryotes > Animals > Birds > other Neoaves)
Projected from a reference pathway through KEGG orthologs, so not all of it need apply to this organism.

Genes
- DDX46 (104387075): probable ATP-dependent RNA helicase DDX46 [K12811; EC 5.6.2.7]
- 104385228: LOW QUALITY PROTEIN: pre-mRNA-splicing factor ATP-dependent RNA helicase PRP16-like [K12815; EC 5.6.2.6]
- CDC40 (104394722): pre-mRNA-processing factor 17 [K12816]
- PRPF18 (104391934): pre-mRNA-splicing factor 18 [K12817]
- DHX8 (104385643): ATP-dependent RNA helicase DHX8 [K12818; EC 5.6.2.6]
- SLU7 (104392544): pre-mRNA-splicing factor SLU7 [K12819]
- DHX15 (104397351): LOW QUALITY PROTEIN: putative pre-mRNA-splicing factor ATP-dependent RNA helicase DHX15 [K12820; EC 5.6.2.6]
- 104385570: small nuclear ribonucleoprotein-associated protein B' [K11086]
- 104385636: small nuclear ribonucleoprotein Sm D1-like [K11087]
- SNRPD3 (104395123): small nuclear ribonucleoprotein Sm D3 [K11088]
- SNRPG (104384813): small nuclear ribonucleoprotein G [K11099]
- SNRPC (104397178): U1 small nuclear ribonucleoprotein C [K11095]
- PRPF40A (104392813): pre-mRNA-processing factor 40 homolog A [K12821]
- RBM25 (104390574): RNA-binding protein 25 isoform X1 [K12822]
- DDX5 (104393307): probable ATP-dependent RNA helicase DDX5 [K12823; EC 5.6.2.7]
- TCERG1 (104385080): LOW QUALITY PROTEIN: transcription elongation regulator 1 [K12824]
- SNRPA1 (104386696): U2 small nuclear ribonucleoprotein A' [K11092]
- SNRPB2 (104390975): U2 small nuclear ribonucleoprotein B'' [K11094]
- SF3A1 (104388421): splicing factor 3A subunit 1 [K12825]
- SF3A2 (104392132): splicing factor 3A subunit 2 [K12826]
- SF3A3 (104387896): splicing factor 3A subunit 3 [K12827]
- SF3B1 (104397434): splicing factor 3B subunit 1 [K12828]
- SF3B3 (104389340): splicing factor 3B subunit 3 [K12830]
- SF3B4 (104386533): splicing factor 3B subunit 4 [K12831]
- SF3B6 (104392971): splicing factor 3B subunit 6 [K12833]
- PHF5A (104387598): PHD finger-like domain-containing protein 5A [K12834]
- DDX42 (104397989): ATP-dependent RNA helicase DDX42 [K12835; EC 5.6.2.7]
- U2AF1 (104388998): splicing factor U2AF 35 kDa subunit isoform X1 [K12836]
- PUF60 (104397846): LOW QUALITY PROTEIN: poly(U)-binding-splicing factor PUF60 [K12838]
- SMNDC1 (104397894): survival of motor neuron-related-splicing factor 30 [K12839]
- RBM17 (104394367): splicing factor 45 [K12840]
- CHERP (104388892): calcium homeostasis endoplasmic reticulum protein [K12841]
- U2SURP (104392264): U2 snRNP-associated SURP motif-containing protein [K12842]
- RP9 (104389144): retinitis pigmentosa 9 protein [K19604]
- LSM3 (104390206): U6 snRNA-associated Sm-like protein LSm3 [K12622]
- LSM4 (104398162): U6 snRNA-associated Sm-like protein LSm4 [K12623]
- LSM5 (104384774): U6 snRNA-associated Sm-like protein LSm5 [K12624]
- LSM6 (104398788): U6 snRNA-associated Sm-like protein LSm6 [K12625]
- LSM7 (104397310): U6 snRNA-associated Sm-like protein LSm7 [K12626]
- LSM8 (104394668): LSM8 homolog, U6 small nuclear RNA associated [K12627]
- PRPF3 (104389409): U4/U6 small nuclear ribonucleoprotein Prp3 [K12843]
- PRPF4 (104385835): U4/U6 small nuclear ribonucleoprotein Prp4 [K12662]
- PPIH (104390637): peptidyl-prolyl cis-trans isomerase H [K09567; EC 5.2.1.8]
- SNU13 (104387601): NHP2-like protein 1 [K12845]
- USP39 (104386981): U4/U6.U5 tri-snRNP-associated protein 2 [K12847]
- ZMAT2 (104398233): zinc finger matrin-type protein 2 [K12848]
- PRPF38A (104394444): pre-mRNA-splicing factor 38A [K12849]
- PRPF38B (104396887): pre-mRNA-splicing factor 38B [K12850]
- EFTUD2 (104387861): 116 kDa U5 small nuclear ribonucleoprotein component isoform X1 [K12852]
- SNRNP200 (104397936): LOW QUALITY PROTEIN: U5 small nuclear ribonucleoprotein 200 kDa helicase [K12854; EC 5.6.2.6]
- PRPF6 (104389677): pre-mRNA-processing factor 6 [K12855]
- PRPF8 (104384921): pre-mRNA-processing-splicing factor 8 [K12856]
- SNRNP40 (104386546): U5 small nuclear ribonucleoprotein 40 kDa protein [K12857]
- DDX23 (104398471): probable ATP-dependent RNA helicase DDX23 [K12858; EC 5.6.2.7]
- TXNL4A (104398579): thioredoxin-like protein 4A [K12859]
- PRPF19 (104393365): pre-mRNA-processing factor 19 [K10599; EC 2.3.2.27]
- CDC5L (104395223): cell division cycle 5-like protein [K12860]
- BCAS2 (104392898): pre-mRNA-splicing factor SPF27 [K12861]
- PLRG1 (104387267): pleiotropic regulator 1 [K12862]
- CWC15 (104389513): spliceosome-associated protein CWC15 homolog [K12863]
- CTNNBL1 (104385549): beta-catenin-like protein 1 [K12864]
- HSPA8 (104386412): heat shock cognate 71 kDa protein isoform X1 [K03283]
- WBP11 (104389950): WW domain-binding protein 11 [K12866]
- SNW1 (104385512): SNW domain-containing protein 1 [K06063]
- XAB2 (104388938): pre-mRNA-splicing factor SYF1 [K12867]
- SYF2 (104391371): pre-mRNA-splicing factor SYF2 [K12868]
- CRNKL1 (104395067): crooked neck-like protein 1 [K12869]
- ISY1 (104398715): pre-mRNA-splicing factor ISY1 homolog [K12870]
- PPIE (104391312): peptidyl-prolyl cis-trans isomerase E [K09564; EC 5.2.1.8]
- CCDC12 (104393550): coiled-coil domain-containing protein 12 [K12871]
- RBM22 (104392707): pre-mRNA-splicing factor RBM22 [K12872]
- BUD31 (104385261): protein BUD31 homolog [K12873]
- AQR (104397738): intron-binding protein aquarius [K12874]
- 104389287: eukaryotic initiation factor 4A-III-like [K13025; EC 5.6.2.7]
- 104396871: uncharacterized protein LOC104396871 [K13025; EC 5.6.2.7]
- EIF4A3 (104398355): eukaryotic initiation factor 4A-III isoform X1 [K13025; EC 5.6.2.7]
- RBM8A (104385294): RNA-binding protein 8A [K12876]
- 104393102: protein mago nashi homolog [K12877]
- THOC1 (104397007): THO complex subunit 1 [K12878]
- THOC2 (104388368): THO complex subunit 2 [K12879]
- THOC3 (104392682): THO complex subunit 3 [K12880]
- ALYREF (104398566): THO complex subunit 4 [K12881]
- NCBP1 (104391687): nuclear cap-binding protein subunit 1 [K12882]
- 104392328: nuclear cap-binding protein subunit 2 [K12883]
- 104388316: nuclear cap-binding protein subunit 2 [K12883]
- HNRNPA3 (104387410): heterogeneous nuclear ribonucleoprotein A3 [K12741]
- 104393114: heterogeneous nuclear ribonucleoprotein A1-like [K12741]
- RBMX (104388302): RNA-binding motif protein, X chromosome isoform X1 [K12885]
- HNRNPK (104386801): heterogeneous nuclear ribonucleoprotein K [K12886]
- 104398397: heterogeneous nuclear ribonucleoprotein K-like [K12886]
- HNRNPM (104394860): heterogeneous nuclear ribonucleoprotein M isoform X1 [K12887]
- HNRNPU (104394931): heterogeneous nuclear ribonucleoprotein U [K12888]
- SRSF3 (104392033): serine/arginine-rich splicing factor 3 [K12892]
- SRSF6 (104390669): serine/arginine-rich splicing factor 6 [K12893]
- 104397679: serine/arginine-rich splicing factor 5-like isoform X1 [K12893]
- SRSF5 (104397714): serine/arginine-rich splicing factor 5 [K12893]
- SRSF4 (104398205): serine/arginine-rich splicing factor 4 [K12893]
- 104398394: serine/arginine-rich splicing factor 7-like [K12896]
- SRSF7 (104398531): serine/arginine-rich splicing factor 7 [K12896]
- TRA2B (104392141): transformer-2 protein homolog beta isoform X1 [K12897]
- TRA2A (104397584): transformer-2 protein homolog alpha [K12897]

The pathway described above: Spliceosome - Chaetura pelagica (chimney swift)
KEGG pathway cpea03040
Class: Genetic Information Processing > Transcription
